# Pyruvate metabolism - Stieleria neptunia
KEGG pathway snep00620
Organism: Stieleria neptunia (Prokaryotes > Bacteria > Planctomycetota > Stieleria)
Projected from a reference pathway through KEGG orthologs, so not all of it need apply to this organism.
Class: Metabolism > Carbohydrate metabolism

Pyruvate oxidation, pyruvate => acetyl-CoA (module M00307, complete in this genome):
Step 1: Pyruvate + Thiamin diphosphate => 2-(alpha-Hydroxyethyl)thiamine diphosphate. Pyruvate + Thiamin diphosphate <=> 2-(alpha-Hydroxyethyl)thiamine diphosphate + CO2 (R00014, EC 1.2.4.1). Catalysed by pyruvate dehydrogenase E1 component: aceE (Enr13x_45310).
Step 2: 2-(alpha-Hydroxyethyl)thiamine diphosphate + Enzyme N6-(lipoyl)lysine <=> [Dihydrolipoyllysine-residue acetyltransferase] S-acetyldihydrolipoyllysine + Thiamin diphosphate (R03270, EC 1.2.4.1). Catalysed by pyruvate dehydrogenase E1 component: aceE.
Step 3: [Dihydrolipoyllysine-residue acetyltransferase] S-acetyldihydrolipoyllysine <=> Acetyl-CoA + Enzyme N6-(dihydrolipoyl)lysine. Acetyl-CoA + Enzyme N6-(dihydrolipoyl)lysine <=> CoA + [Dihydrolipoyllysine-residue acetyltransferase] S-acetyldihydrolipoyllysine (R02569, EC 2.3.1.12). Catalysed by pyruvate dehydrogenase E2 component (dihydrolipoyllysine-residue acetyltransferase): pdhC (Enr13x_45300).
Alternative to steps 1-3: Pyruvate => Acetyl-CoA. Pyruvate + CoA + NAD+ <=> Acetyl-CoA + CO2 + NADH + H+ (R00209, EC 1.2.1.104). Catalysed by pyruvate dehydrogenase E1 component: aceE; dihydrolipoyl dehydrogenase: lpd (Enr13x_11910), lpdA (Enr13x_17270); pyruvate dehydrogenase E2 component (dihydrolipoyllysine-residue acetyltransferase): pdhC. Alternatively: 2 Reduced ferredoxin + Acetyl-CoA + CO2 + 2 H+ <=> 2 Oxidized ferredoxin + Pyruvate + CoA (R01196, EC 1.2.7.1, 1.2.7.11). Catalysed by 2-oxoglutarate/2-oxoacid ferredoxin oxidoreductase subunit alpha: korA (Enr13x_40230); 2-oxoglutarate/2-oxoacid ferredoxin oxidoreductase subunit beta: korB (Enr13x_40240); pyruvate-ferredoxin/flavodoxin oxidoreductase: nifJ (Enr13x_23160). Alternatively: Pyruvate + CoA + Oxidized flavodoxin <=> Acetyl-CoA + CO2 + Reduced flavodoxin (R10866, EC 1.2.8.1). Catalysed by pyruvate-ferredoxin/flavodoxin oxidoreductase: nifJ.
Step 4: Enzyme N6-(dihydrolipoyl)lysine <=> Enzyme N6-(lipoyl)lysine. Enzyme N6-(dihydrolipoyl)lysine + NAD+ <=> Enzyme N6-(lipoyl)lysine + NADH + H+ (R07618, EC 1.8.1.4). Catalysed by dihydrolipoyl dehydrogenase: lpd, lpdA.

Phosphate acetyltransferase-acetate kinase pathway, acetyl-CoA => acetate (module M00579, complete in this genome):
Step 1: Acetyl-CoA <=> Acetyl phosphate. Acetyl-CoA + Orthophosphate <=> CoA + Acetyl phosphate (R00230, EC 2.3.1.8). Catalysed by phosphate acetyltransferase: pta (Enr13x_41030); putative phosphotransacetylase: pduL (Enr13x_16550).
Step 2: Acetyl phosphate <=> Acetate. ATP + Acetate <=> ADP + Acetyl phosphate (R00315, EC 2.7.2.1). Catalysed by acetate kinase: ackA_1 (Enr13x_16580), ackA_2 (Enr13x_41040).

Further reactions:
Pyruvate <=> Phosphoenolpyruvate. ATP + Pyruvate + Orthophosphate <=> AMP + Phosphoenolpyruvate + Diphosphate (R00206, EC 2.7.9.1). Catalysed by pyruvate, orthophosphate dikinase: ppdK (Enr13x_63080).
Oxaloacetate <=> (S)-Malate. (S)-Malate + NAD+ <=> Oxaloacetate + NADH + H+ (R00342, EC 1.1.1.37). Catalysed by malate dehydrogenase: mdh (Enr13x_58370).
Pyruvate <=> Phosphoenolpyruvate. ATP + Pyruvate + H2O <=> AMP + Phosphoenolpyruvate + Orthophosphate (R00199, EC 2.7.9.2). Catalysed by pyruvate, water dikinase: ppsA (Enr13x_26140).
Phosphoenolpyruvate => Pyruvate. ATP + Pyruvate <=> ADP + Phosphoenolpyruvate (R00200, EC 2.7.1.40). Catalysed by pyruvate kinase: pyk_1 (Enr13x_16020), pyk_2 (Enr13x_69130).
Acetyl phosphate => Acetate. Acetyl phosphate + H2O <=> Acetate + Orthophosphate (R00317, EC 3.6.1.7). Catalysed by acylphosphatase: acyP (Enr13x_58280).
Acetate <=> Acetyl adenylate. ATP + Acetate <=> Diphosphate + Acetyl adenylate (R00316, EC 6.2.1.1). Catalysed by acetyl-CoA synthetase: acsA (Enr13x_46590).
Acetyl adenylate <=> Acetyl-CoA. Acetyl adenylate + CoA <=> AMP + Acetyl-CoA (R00236, EC 6.2.1.1). Catalysed by acetyl-CoA synthetase: acsA.
Acetyl-CoA => Acetoacetyl-CoA. 2 Acetyl-CoA <=> CoA + Acetoacetyl-CoA (R00238, EC 2.3.1.16, 2.3.1.9). Catalysed by acetyl-CoA C-acetyltransferase: bktB (Enr13x_12830); acetyl-CoA acyltransferase: phbA (Enr13x_49140).
(S)-Malate <=> Pyruvate. (S)-Malate + NAD+ <=> Pyruvate + CO2 + NADH + H+ (R00214, EC 1.1.1.38). Catalysed by malate dehydrogenase (oxaloacetate-decarboxylating): Enr13x_64110.
Pyruvate => Oxaloacetate. ATP + Pyruvate + HCO3- <=> ADP + Orthophosphate + Oxaloacetate (R00344, EC 6.4.1.1). Catalysed by pyruvate carboxylase: cfiB (Enr13x_27310); pyruvate carboxylase subunit B: cfiA (Enr13x_02240).
Acetyl-CoA => Malonyl-CoA. ATP + Acetyl-CoA + HCO3- <=> ADP + Orthophosphate + Malonyl-CoA (R00742, EC 6.4.1.2). Catalysed by acetyl-CoA carboxylase, biotin carboxylase subunit: accC (Enr13x_27720); acetyl-CoA carboxylase carboxyl transferase subunit alpha: accA (Enr13x_67120); acetyl-CoA carboxylase carboxyl transferase subunit beta: accD (Enr13x_01380); acetyl-CoA carboxylase biotin carboxyl carrier protein: accB (Enr13x_27730).
Acetyl-CoA => alpha-Isopropylmalate. alpha-Isopropylmalate + CoA <=> Acetyl-CoA + 3-Methyl-2-oxobutanoic acid + H2O (R01213, EC 2.3.3.13). Catalysed by 2-isopropylmalate synthase: leuA_1 (Enr13x_31550), leuA_2 (Enr13x_66930).
Oxaloacetate <=> Phosphoenolpyruvate. ATP + Oxaloacetate <=> ADP + Phosphoenolpyruvate + CO2 (R00341, EC 4.1.1.49). Catalysed by phosphoenolpyruvate carboxykinase (ATP): pckA (Enr13x_76770).
Phosphoenolpyruvate => Pyruvate. Nucleoside triphosphate + Pyruvate <=> NDP + Phosphoenolpyruvate (R02320, EC 2.7.1.40). Catalysed by pyruvate kinase: pyk_1, pyk_2.
Oxaloacetate => Pyruvate. Oxaloacetate + 2 Sodium cation <=> Pyruvate + CO2 + 2 Sodium cation (R12212, EC 7.2.4.2). Catalysed by carboxybiotin decarboxylase: gcdB_1 (Enr13x_02230), gcdB_2 (Enr13x_12950).
(S)-Malate <=> Fumarate. (S)-Malate <=> Fumarate + H2O (R01082, EC 4.2.1.2). Catalysed by fumarate hydratase, class II: fumC (Enr13x_54110).
(S)-Lactate <=> Pyruvate. (S)-Lactate + NAD+ <=> Pyruvate + NADH + H+ (R00703, EC 1.1.1.27). Catalysed by L-lactate dehydrogenase: ldh_1 (Enr13x_16650).
(S)-Lactate <=> (R)-Lactate (R01450, EC 5.1.2.1). Catalysed by lactate racemase: Enr13x_10320.
Acetaldehyde <=> Acetate. Acetaldehyde + NAD+ + H2O <=> Acetate + NADH + H+ (R00710, EC 1.2.1.3). Catalysed by aldehyde dehydrogenase (NAD+): aldA (Enr13x_36040), puuC (Enr13x_60760).
(R)-S-Lactoylglutathione => (R)-Lactate. (R)-S-Lactoylglutathione + H2O <=> Glutathione + (R)-Lactate (R01736, EC 3.1.2.6). Catalysed by hydroxyacylglutathione hydrolase: Enr13x_18500.

Other genes on the map:
baeB_1 (Enr13x_08300): putative polyketide biosynthesis zinc-dependent hydrolase BaeB
Enr13x_46310: putative metallo-hydrolase

Modules complete in this genome:
Phosphate acetyltransferase-acetate kinase pathway, acetyl-CoA => acetate (M00579)
Pyruvate oxidation, pyruvate => acetyl-CoA (M00307)
